S-adenosyl-L-methionine biosynthesis in Intrasporangium calvum DSM 43043

Class: Amino-acid biosynthesis. Proteins placed by automatic annotation (unreviewed entries).

Sub-pathway: S-adenosyl-L-methionine from L-methionine
Step 1 of 1: methionine adenosyltransferase (EC 2.5.1.6). Genes: metK (Intca_1612, E6S8Y8)
  L-methionine + ATP + H2O = S-adenosyl-L-methionine + phosphate + diphosphate [RHEA:21080]
